# Acarbose and validamycin biosynthesis - Cytobacillus solani
KEGG pathway csoa00525
Organism: Cytobacillus solani (Prokaryotes > Bacteria > Bacilli > Cytobacillus)
Genes are placed on KEGG's reference pathway by orthology. The organism may not use every step.
Only part of this genome's gene assignments is listed here.
Class: Metabolism > Biosynthesis of other secondary metabolites

[Reactions]
* D-Glucose 1-phosphate => dTDP-glucose. dTTP + D-Glucose 1-phosphate <=> Diphosphate + dTDP-glucose (R02328, EC 2.7.7.24). Catalysed by glucose-1-phosphate thymidylyltransferase: rfbA (LIS82_04530), LIS82_12390.
* dTDP-glucose => dTDP-4-oxo-6-deoxy-D-glucose. dTDP-glucose <=> dTDP-4-oxo-6-deoxy-D-glucose + H2O (R06513, EC 4.2.1.46). Catalysed by dTDP-glucose 4,6-dehydratase: rfbB (LIS82_04540), rfbB (LIS82_12395).
